A KEGG organism pathway
Organism: Brachybacterium ginsengisoli (Prokaryotes > Bacteria > Actinomycetota > Brachybacterium)
The steps and any description are KEGG's general ones. This genome's genes are matched to them by orthology.

[Interactions and regulation (reference wiring, genes placed by orthology)]
Orthophosphate is linked to the complex of CFK41_03610 [pstB] + pstA + pstC + pstS (relation type not given).
Teichoic acid is linked to the complex of CFK41_02430 [tagH]/CFK41_06150 [tagH]/CFK41_03315 [tagH] + CFK41_02425 [tagG]/CFK41_06155 [tagG]/CFK41_03310 [tagG] (relation type not given).
Taurine is linked to the complex of CFK41_02415 [tauB] + CFK41_02405 [tauC] + CFK41_02410 [tauA] (relation type not given).
Alkanesulfonate is linked to the complex of CFK41_03065 [ssuB] + CFK41_03075 [ssuC] + CFK41_03070 [ssuA] (relation type not given).
Hemine is linked to the complex of CFK41_17290 [hrtA] + CFK41_17285 [hrtB] (relation type not given).
Molybdate is linked to the complex of CFK41_07605 [modC] + modB + modA (relation type not given).
L-Glutamate is linked to the complex of CFK41_05280 [gluA]/CFK41_01050 [gluA] + CFK41_05295 [gluD]/CFK41_01065 [gluD] + CFK41_05290 [gluC]/CFK41_01060 [gluC] + CFK41_05285 [gluB]/CFK41_01055 [gluB] (relation type not given).
Maltose/Maltodextrin is linked to CFK41_10540 [msmX]/CFK41_14520 [msmX] (relation type not given).
Betaine/Choline/L-Proline is linked to the complex of CFK41_04210 [proV] + CFK41_04205 [proW] + CFK41_04200 [proX] (relation type not given).
Betaine/Choline/L-Proline is linked to the complex of CFK41_01075 [opuA] + CFK41_01080 [opuBD]/CFK41_01085 [opuBD] + CFK41_01090 [opuC]/CFK41_04065 [opuC] (relation type not given).
Galactose oligosaccharide/Cyclomaltodextrin/Maltodextrin is linked to the complex of CFK41_10540 [msmX]/CFK41_14520 [msmX] + CFK41_10810 [ganQ] + CFK41_10805 [ganP] + CFK41_10800 [cycB] (relation type not given).
Melibiose/Raffinose/Isomaltotriose is linked to the complex of CFK41_10540 [msmX]/CFK41_14520 [msmX] + CFK41_01370 [msmG] group (CFK41_01370 [msmG], CFK41_16465 [msmG], CFK41_16855 [msmG], CFK41_04175 [msmG]) + CFK41_01365 [msmF] group (CFK41_01365 [msmF], CFK41_16460 [msmF], CFK41_16860 [msmF], CFK41_04180 [msmF]) + CFK41_01360 [msmE] group (CFK41_01360 [msmE], CFK41_16455 [msmE], CFK41_16865 [msmE], CFK41_04185 [msmE]) (relation type not given).
Mannitol/D-Sorbitol is linked to CFK41_10540 [msmX]/CFK41_14520 [msmX] (relation type not given).
D-Methionine is linked to the complex of CFK41_15565 [metN] + CFK41_15560 [metI] + CFK41_15555 [metQ] (relation type not given).
Sucrose/Maltose/alpha,alpha-Trehalose is linked to the complex of CFK41_03455 [aglE] + CFK41_10540 [msmX]/CFK41_14520 [msmX] + CFK41_03445 [aglG] + CFK41_03450 [aglF] (relation type not given).
Digalacturonate is linked to the complex of CFK41_16355 [aguG] + CFK41_16350 [aguF] + CFK41_16345 [aguE] (relation type not given).
Aldotetraouronic acid is linked to the complex of CFK41_02730 [lplC] group (CFK41_02730 [lplC], CFK41_16280 [lplC], CFK41_16315 [lplC], CFK41_16410 [lplC], CFK41_16425 [lplC], CFK41_02380 [lplC], CFK41_15965 [lplC], CFK41_01415 [lplC], CFK41_01455 [lplC], CFK41_01495 [lplC], CFK41_15110 [lplC], CFK41_14360 [lplC], CFK41_07720 [lplC], CFK41_07825 [lplC], CFK41_10405 [lplC]) + CFK41_02735 [lplB] group (CFK41_02735 [lplB], CFK41_16285 [lplB], CFK41_16320 [lplB], CFK41_16415 [lplB], CFK41_16430 [lplB], CFK41_02375 [lplB], CFK41_15970 [lplB], CFK41_01420 [lplB], CFK41_01450 [lplB], CFK41_10410 [lplB], CFK41_01490 [lplB], CFK41_15105 [lplB], CFK41_14355 [lplB], CFK41_07725 [lplB], CFK41_07830 [lplB]) + CFK41_16290 [lplA] group (CFK41_16290 [lplA], CFK41_16385 [lplA], CFK41_16405 [lplA], CFK41_02370 [lplA], CFK41_15960 [lplA], CFK41_01410 [lplA], CFK41_01445 [lplA], CFK41_01500 [lplA], CFK41_01735 [lplA], CFK41_15115 [lplA], CFK41_14280 [lplA], CFK41_14365 [lplA], CFK41_16435 [lplA], CFK41_07835 [lplA], CFK41_16335 [lplA], CFK41_02720 [lplA], CFK41_07715 [lplA], CFK41_14275 [lplA]) (relation type not given).
Oligopeptide is linked to the complex of CFK41_11375 [oppF] + CFK41_11380 [oppC] + CFK41_11385 [oppB] + CFK41_11390 [oppA] (relation type not given).
N-Acetyl-D-glucosamine is linked to the complex of CFK41_04565 [ngcG] + CFK41_04560 [ngcF] + ngcE (relation type not given).
Glutathione is linked to the complex of CFK41_12680 [gsiA] + CFK41_12675 [gsiD] + CFK41_12670 [gsiC] + CFK41_12685 [gsiB] (relation type not given).
Cellobiose is linked to the complex of CFK41_10540 [msmX]/CFK41_14520 [msmX] + CFK41_06975 [cebG] + CFK41_06980 [cebF] + CFK41_06985 [cebE] (relation type not given).
alpha-1,5-L-Arabinobiose/alpha-1,5-L-Arabinotriose/alpha-1,5-L-Arabinotetraose is linked to CFK41_10540 [msmX]/CFK41_14520 [msmX] (relation type not given).
Chitobiose is linked to CFK41_10540 [msmX]/CFK41_14520 [msmX] (relation type not given).
Manganese is linked to the complex of CFK41_00350 [mntA] + CFK41_00345 [mntC] (relation type not given).
Coelichelin/Fe-enterobactin is linked to the complex of CFK41_05460 [fagD]/CFK41_03265 [fagD] + CFK41_03270 [fepD]/CFK41_05455 [fepD] + CFK41_05445 [fepC] + CFK41_03275 [fepG]/CFK41_05450 [fepG] (relation type not given).
Fe(III)hydroxamate is linked to the complex of CFK41_13580 [fhuD] + CFK41_13575 [fhuB] + CFK41_13585 [fhuC] (relation type not given).
D-Glucose/D-Mannose is linked to CFK41_10540 [msmX]/CFK41_14520 [msmX] (relation type not given).
Adenosine/Inosine/Uridine is linked to the complex of CFK41_06020 [bmpA] + CFK41_06035 [nupC] + CFK41_06025 [nupA] + CFK41_06030 [nupB] (relation type not given).
Zinc cation is linked to the complex of CFK41_08270 [znuC] + CFK41_08265 [znuB] + CFK41_08275 [znuA] (relation type not given).
Biotin is linked to CFK41_13370 [bioY] (relation type not given).
Biotin is linked to the complex of CFK41_13090 [ecfT] + CFK41_13370 [bioY] (relation type not given).
sn-Glycerol 3-phosphate is linked to the complex of CFK41_00575 [ugpE]/CFK41_01165 [ugpE] + CFK41_00570 [ugpA]/CFK41_01160 [ugpA] + CFK41_00580 [ugpB]/CFK41_01170 [ugpB] (relation type not given).

[Genes]
CFK41_02410: glycine/betaine ABC transporter substrate-binding protein [K15551]
CFK41_02405: taurine ABC transporter permease [K15552]
CFK41_02415: taurine ABC transporter ATP-binding protein [K10831; EC 7.6.2.7]
CFK41_03070: ABC transporter substrate-binding protein [K15553]
CFK41_03075: nitrate ABC transporter permease [K15554]
CFK41_03065: ABC transporter [K15555; EC 7.6.2.14]
modA (CFK41_07615): molybdate ABC transporter substrate-binding protein [K02020]
modB (CFK41_07610): molybdate ABC transporter permease subunit [K02018]
CFK41_07605: molybdenum ABC transporter ATP-binding protein [K02017; EC 7.3.2.5]
CFK41_04200: glycine/betaine ABC transporter substrate-binding protein [K02002]
CFK41_04205: glycine/betaine ABC transporter [K02001]
CFK41_04210: glycine betaine ABC transporter ATP-binding protein [K02000; EC 7.6.2.9]
CFK41_01090: glycine/betaine ABC transporter [K05845]
CFK41_04065: glycine/betaine ABC transporter [K05845]
CFK41_01080: ABC transporter permease [K05846]
CFK41_01085: ABC transporter permease [K05846]
CFK41_01075: ABC transporter ATP-binding protein [K05847; EC 7.6.2.9]
CFK41_10540: sugar ABC transporter ATP-binding protein [K10112; EC 7.5.2.-]
CFK41_14520: ABC transporter ATP-binding protein [K10112; EC 7.5.2.-]
CFK41_10800: maltose ABC transporter substrate-binding protein [K15770]
CFK41_10805: sugar ABC transporter permease [K15771]
CFK41_10810: sugar ABC transporter permease [K15772]
CFK41_01360: ABC transporter substrate-binding protein [K10117]
CFK41_16455: sugar ABC transporter substrate-binding protein [K10117]
CFK41_16865: sugar ABC transporter substrate-binding protein [K10117]
CFK41_04185: carbohydrate-binding protein [K10117]
CFK41_01365: ABC transporter [K10118]
CFK41_16460: ABC transporter [K10118]
CFK41_16860: sugar ABC transporter permease [K10118]
CFK41_04180: sugar ABC transporter permease [K10118]
CFK41_01370: ABC transporter [K10119]
CFK41_16465: ABC transporter permease [K10119]
CFK41_16855: sugar ABC transporter permease [K10119]
CFK41_04175: ABC transporter permease [K10119]
CFK41_03455: sugar ABC transporter substrate-binding protein [K10232]
CFK41_03450: sugar ABC transporter permease [K10233]
CFK41_03445: sugar ABC transporter permease [K10234]
CFK41_16345: hypothetical protein [K17241]
CFK41_16350: sugar ABC transporter permease [K17242]
CFK41_16355: sugar ABC transporter permease [K17243]
CFK41_16290: hypothetical protein [K17318]
CFK41_16385: sugar ABC transporter substrate-binding protein [K17318]
CFK41_16405: sugar ABC transporter substrate-binding protein [K17318]
CFK41_02370: sugar ABC transporter substrate-binding protein [K17318]
CFK41_15960: hypothetical protein [K17318]
CFK41_01410: ABC transporter substrate-binding protein [K17318]
CFK41_01445: ABC transporter substrate-binding protein [K17318]
CFK41_01500: hypothetical protein [K17318]
CFK41_01735: ABC transporter substrate-binding protein [K17318]
CFK41_15115: sugar ABC transporter substrate-binding protein [K17318]
CFK41_14280: hypothetical protein [K17318]
CFK41_14365: hypothetical protein [K17318]
CFK41_16435: sugar ABC transporter substrate-binding protein [K17318]
CFK41_07835: ABC transporter substrate-binding protein [K17318]
CFK41_16335: hypothetical protein [K17318]
CFK41_02720: hypothetical protein [K17318]
CFK41_07715: sugar ABC transporter substrate-binding protein [K17318]
CFK41_14275: hypothetical protein [K17318]
CFK41_02735: sugar ABC transporter permease [K17319]
CFK41_16285: polysaccharide ABC transporter ATP-binding protein [K17319]
CFK41_16320: polysaccharide ABC transporter ATP-binding protein [K17319]
CFK41_16415: protein lplB [K17319]
CFK41_16430: protein lplB [K17319]
CFK41_02375: polysaccharide ABC transporter ATP-binding protein [K17319]
CFK41_15970: polysaccharide ABC transporter ATP-binding protein [K17319]
CFK41_01420: polysaccharide ABC transporter ATP-binding protein [K17319]
CFK41_01450: protein lplB [K17319]
CFK41_10410: sugar ABC transporter permease [K17319]
CFK41_01490: sugar ABC transporter permease [K17319]
CFK41_15105: polysaccharide ABC transporter ATP-binding protein [K17319]
CFK41_14355: polysaccharide ABC transporter ATP-binding protein [K17319]
CFK41_07725: sugar ABC transporter permease [K17319]
CFK41_07830: sugar ABC transporter permease [K17319]
CFK41_02730: sugar ABC transporter permease [K17320]
CFK41_16280: ABC transporter permease [K17320]
CFK41_16315: ABC transporter permease [K17320]
CFK41_16410: sugar ABC transporter permease [K17320]
CFK41_16425: sugar ABC transporter permease [K17320]
CFK41_02380: ABC transporter permease [K17320]
CFK41_15965: ABC transporter permease [K17320]
CFK41_01415: ABC transporter permease [K17320]
CFK41_01455: ABC transporter permease [K17320]
CFK41_01495: sugar ABC transporter permease [K17320]
CFK41_15110: ABC transporter permease [K17320]
CFK41_14360: ABC transporter permease [K17320]
CFK41_07720: sugar ABC transporter permease [K17320]
CFK41_07825: sugar ABC transporter permease [K17320]
CFK41_10405: sugar ABC transporter permease [K17320]
ngcE (CFK41_04555): carbohydrate ABC transporter, N-acetylglucosamine/diacetylchitobiose-binding protein [K10200]
CFK41_04560: sugar ABC transporter permease [K10201]
CFK41_04565: sugar ABC transporter permease [K10202]
CFK41_06985: sugar ABC transporter substrate-binding protein [K10240]
CFK41_06980: cytochrome C biogenesis protein [K10241]
CFK41_06975: sugar ABC transporter permease [K10242]
CFK41_01585: sugar ABC transporter substrate-binding protein [K10546]
CFK41_01595: ABC transporter permease [K10547]
CFK41_01590: ABC transporter ATP-binding protein [K10548; EC 7.5.2.-]
CFK41_06020: BMP family ABC transporter substrate-binding protein [K07335]
CFK41_06030: ABC transporter permease [K23535]
CFK41_06035: ABC transporter permease [K23536]
CFK41_06025: heme ABC transporter ATP-binding protein [K23537]
CFK41_00580: ABC transporter substrate-binding protein [K05813]
CFK41_01170: ABC transporter substrate-binding protein [K05813]
CFK41_00570: glycerol-3-phosphate ABC transporter permease [K05814]
CFK41_01160: glycerol-3-phosphate ABC transporter permease [K05814]
CFK41_00575: glycerol-3-phosphate ABC transporter permease [K05815]
CFK41_01165: glycerol-3-phosphate ABC transporter permease [K05815]
pstS (CFK41_03595): phosphate ABC transporter substrate-binding protein PstS [K02040]
pstC (CFK41_03600): phosphate ABC transporter permease subunit PstC [K02037]
pstA (CFK41_03605): phosphate ABC transporter, permease protein PstA [K02038]
CFK41_03610: phosphate ABC transporter ATP-binding protein [K02036; EC 7.3.2.1]
CFK41_05285: ABC transporter substrate-binding protein [K10005]
CFK41_01055: amino acid-binding protein [K10005]
CFK41_05290: ABC transporter permease [K10006]
CFK41_01060: amino acid ABC transporter permease [K10006]
CFK41_05295: amino acid ABC transporter permease [K10007]
CFK41_01065: amino acid ABC transporter permease [K10007]
CFK41_05280: glutamate ABC transporter ATP-binding protein [K10008; EC 7.4.2.1]
CFK41_01050: glutamate ABC transporter ATP-binding protein [K10008; EC 7.4.2.1]
CFK41_15555: ABC transporter [K02073]
CFK41_15560: methionine ABC transporter permease [K02072]
CFK41_15565: methionine ABC transporter ATP-binding protein [K02071]
CFK41_11390: ABC transporter substrate-binding protein [K15580]
CFK41_11385: ABC transporter permease [K15581]
CFK41_11380: peptide ABC transporter permease [K15582]
CFK41_11375: ABC transporter ATP-binding protein [K10823]
CFK41_12685: peptide ABC transporter substrate-binding protein [K13889]
CFK41_12670: peptide ABC transporter permease [K13890]
CFK41_12675: peptide ABC transporter permease [K13891]
CFK41_12680: peptide ABC transporter ATP-binding protein [K13892]
CFK41_05460: ABC transporter substrate-binding protein [K25286]
CFK41_03265: ABC transporter substrate-binding protein [K25286]
CFK41_03270: iron ABC transporter permease [K23186]
CFK41_05455: iron ABC transporter permease [K23186]
CFK41_03275: enterobactin ABC transporter permease [K23187]
CFK41_05450: ABC transporter permease [K23187]
CFK41_05445: cobalamin/Fe(3+)-siderophore ABC transporter ATP-binding protein [K23188; EC 7.2.2.17, 7.2.2.-]
CFK41_13580: Fe3+-hydroxamate ABC transporter [K23227]
CFK41_13575: ABC transporter permease [K23228]
CFK41_13585: iron ABC transporter [K10829; EC 7.2.2.16]
CFK41_00345: metal ABC transporter substrate-binding protein [K11601]
CFK41_00350: ABC transporter [K11603; EC 7.2.2.5]
CFK41_08275: zinc ABC transporter substrate-binding protein [K09815]
CFK41_08265: ABC transporter [K09816]
CFK41_08270: ABC transporter ATP-binding protein [K09817; EC 7.2.2.20]
CFK41_13370: BioY protein [K03523]
CFK41_13090: hypothetical protein [K16785]
CFK41_02425: ABC transporter [K09692]
CFK41_06155: ABC transporter [K09692]
CFK41_03310: ABC transporter [K09692]
CFK41_02430: polysaccharide ABC transporter ATP-binding protein [K09693; EC 7.5.2.4]
CFK41_06150: teichoic acid ABC transporter ATP-binding protein [K09693; EC 7.5.2.4]
CFK41_03315: teichoic acid ABC transporter ATP-binding protein [K09693; EC 7.5.2.4]
CFK41_17285: ABC transporter permease [K09813]
CFK41_17290: ABC transporter ATP-binding protein [K09814; EC 7.6.2.-]
CFK41_06500: cell division protein [K09811]
ftsE (CFK41_06495): cell division ATP-binding protein FtsE [K09812]
CFK41_02870: multidrug ABC transporter ATP-binding protein [K18887]
CFK41_02035: multidrug ABC transporter ATP-binding protein [K18887]
CFK41_02040: multidrug ABC transporter ATP-binding protein [K18888]
CFK41_02875: multidrug ABC transporter ATP-binding protein [K18888]
cydC (CFK41_07495): thiol reductant ABC exporter subunit CydC [K16012]
cydD (CFK41_07500): thiol reductant ABC exporter subunit CydD [K16013]
CFK41_03750: ABC transporter ATP-binding protein [K18230]

Name of this pathway: ABC transporters - Brachybacterium ginsengisoli
KEGG pathway bgg02010
Class: Environmental Information Processing > Membrane transport
